A KEGG organism pathway
Organism: Streptomyces viridosporus (Prokaryotes > Bacteria > Actinomycetota > Streptomyces)
Derived from the reference map by orthology, which does not show that the pathway is active here.

[Reactions]
- Cholesterol => Cholest-4-en-3-one. Cholesterol + Oxygen <=> Cholest-4-en-3-one + Hydrogen peroxide (R01459, EC 1.1.3.6). Catalysed by cholesterol oxidase: CP969_23580.
- 3-Hydroxy-9,10-secoandrosta-1,3,5(10)-triene-9,17-dione => 3,4-Dihydroxy-9,10-secoandrosta-1,3,5(10)-triene-9,17-dione. 3-Hydroxy-9,10-secoandrosta-1,3,5(10)-triene-9,17-dione + Reduced FMN + Oxygen <=> 3,4-Dihydroxy-9,10-secoandrosta-1,3,5(10)-triene-9,17-dione + FMN + H2O (R09819, EC 1.14.14.12). Catalysed by 3-hydroxy-9,10-secoandrosta-1,3,5(10)-triene-9,17-dione monooxygenase: CP969_28375, CP969_28425.
- 3-Hydroxy-5,9,17-trioxo-4,5:9,10-disecoandrosta-1(10),2-dien-4-oate => 3-[(3aS,4S,7aS)-7a-Methyl-1,5-dioxo-octahydro-1H-inden-4-yl]propanoate. 3-Hydroxy-5,9,17-trioxo-4,5:9,10-disecoandrosta-1(10),2-dien-4-oate + H2O <=> 3-[(3aS,4S,7aS)-7a-Methyl-1,5-dioxo-octahydro-1H-inden-4-yl]propanoate + (2Z,4Z)-2-Hydroxyhexa-2,4-dienoate (R09883, EC 3.7.1.17). Catalysed by 4,5:9,10-diseco-3-hydroxy-5,9,17-trioxoandrosta-1(10),2-diene-4-oate hydrolase: CP969_28370.

This pathway is Steroid degradation - Streptomyces viridosporus.
KEGG pathway svd00984
Class: Metabolism > Xenobiotics biodegradation and metabolism
